One subsystem of 651561.15 (emmamglass/ProbioticsAndWomensHealth), a genome-scale metabolic model of Chryseobacterium arthrosphaerae: 9 reactions and 15 genes.
The model file names no subsystems; reactions are grouped by the subsystem or pathway that their identifiers have in BiGG, VMH, KEGG or MetaCyc, so a group may be only a fragment of its pathway.
Gene identifiers with a prefix, such as carh:EGY05_13970, appear to be sequence matches in KEGG and can belong to other species.

1. D-Glyceraldehyde:Nad+ Oxidoreductase, EC 1.2.1.3
   D-Glyceraldehyde + H2O + NAD => Glycerate + NADH + 2 H+  (cytosol)
   Genes: carh:EGY05_13970 or bme:BMEII0141 or carh:EGY05_07960 or carh:EGY05_10390

2. Phosphatidylglycerol:Membrane-Derived-Oligosaccharide-D-Glucose Glycerophosphotransferase, EC 2.7.8.20
   Diglucosyl-diacylglycerol + Phosphatidylglycerol <=> Glycerophosphoglycoglycerolipid + 1,2-Diacyl-sn-glycerol  (cytosol)
   Genes: cagg:HYG79_17185

3. ATP:1,2-diacylglycerol 3-phosphotransferase, EC 2.7.1.107
   1,2-Diacyl-sn-glycerol + ATP <=> 1,2-diacyl-sn-glycerol 3-phosphate + ADP + H+  (cytosol)
   Genes: clac:EG342_21265 or carh:EGY05_05290 or amk:AMBLS11_08580

4. 1,2-Diacyl-sn-glycerol 3-phosphate phosphohydrolase, EC 3.1.3.4, 3.1.3.81
   H2O + 1,2-diacyl-sn-glycerol 3-phosphate <=> Phosphate + 1,2-Diacyl-sn-glycerol  (cytosol)
   Genes: hax:BALOs_0992

5. Diacylglycerol Acylhydrolase, EC 3.1.1.3, 3.1.1.79
   H2O + 1,2-Diacyl-sn-glycerol <=> Carboxylic acid + H+ + Glyceride  (cytosol)
   Genes: blat:WK25_15895

6. Monoacylglycerol Acylhydrolase, EC 3.1.1.23, 3.1.1.79
   Glyceride + H2O <=> Carboxylic acid + Glycerol + H+  (cytosol)
   Genes: nsl:BOX37_08140 or laj:A0128_14700 or tcb:TCARB_0775

7. ATP:glycerol 3-phosphotransferase, EC 2.7.1.30
   ATP + Glycerol <=> ADP + H+ + Glycerol-3-phosphate  (cytosol)
   Genes: carh:EGY05_24170

8. UDPglucose:1,2-diacylglycerol 3-D-glucosyltransferase, EC 2.4.1.157, 2.4.1.336
   UDP-glucose + 1,2-Diacyl-sn-glycerol <=> Glcbeta1->3acyl2Gro + UDP  (cytosol)
   Genes: tvn:NIES2134_117790

9. Triacylglycerol acylhydrolase, EC 3.1.1.3
   Triglyceride + H2O <=> 1,2-Diacyl-sn-glycerol + H+ + Fatty acid  (cytosol)
   Genes: blat:WK25_15895

Genes: nsl:BOX37_08140, laj:A0128_14700, tcb:TCARB_0775, carh:EGY05_13970, bme:BMEII0141, carh:EGY05_07960, carh:EGY05_10390, clac:EG342_21265, carh:EGY05_05290, amk:AMBLS11_08580, cagg:HYG79_17185, carh:EGY05_24170, blat:WK25_15895, tvn:NIES2134_117790, hax:BALOs_0992

Subsystem: Glycerolipid metabolism